Prephenate biosynthesis in Kluyvera genomosp. 2

Class: Metabolic intermediate biosynthesis. Proteins placed by automatic annotation (unreviewed entries).

Sub-pathway: prephenate from chorismate
Step 1 of 1: chorismate mutase (EC 5.4.99.5); prephenate dehydrogenase (EC 1.3.1.12). Genes: tyrA (C8256_16025, A0A2T2Y076)
  chorismate = prephenate [RHEA:13897]
  prephenate + NAD(+) = 3-(4-hydroxyphenyl)pyruvate + CO2 + NADH [RHEA:13869]
Step 1 of 1: chorismate mutase (EC 5.4.99.5); prephenate dehydratase (EC 4.2.1.51). Genes: pheA (C8256_16035, A0A2T2Y026)
  chorismate = prephenate [RHEA:13897]
  prephenate + H(+) = 3-phenylpyruvate + CO2 + H2O [RHEA:21648]
